Organism: Aliidiomarina haloalkalitolerans. Proteins placed by automatic annotation (unreviewed entries).

Member: glycine hydroxymethyltransferase (EC 2.1.2.1). Genes: glyA (CWE06_00025, A0A432VX59)
  (6R)-5,10-methylene-5,6,7,8-tetrahydrofolate + glycine + H2O = (6S)-5,6,7,8-tetrahydrofolate + L-serine [RHEA:15481]
Member: methylenetetrahydrofolate dehydrogenase (NADP(+)) (EC 1.5.1.5); methenyltetrahydrofolate cyclohydrolase (EC 3.5.4.9). Genes: folD (CWE06_10240, A0A432VR23)
  (6R)-5,10-methylene-5,6,7,8-tetrahydrofolate + NADP(+) = (6R)-5,10-methenyltetrahydrofolate + NADPH [RHEA:22812]
  (6R)-5,10-methenyltetrahydrofolate + H2O = (6R)-10-formyltetrahydrofolate + H(+) [RHEA:23700]

Pathway: tetrahydrofolate interconversion (one-carbon metabolism) in Aliidiomarina haloalkalitolerans.
